EMBL GEMs Jonesia quinghaiensis DSM 15701: Vitamins and Cofactor Biosynthesis
Organism: Jonesia quinghaiensis DSM 15701
5 reactions and 3 genes.
The model file names no subsystems; reactions are grouped by the subsystem or pathway that their identifiers have in BiGG, VMH, KEGG or MetaCyc, so a group may be only a fragment of its pathway.

1. Hydroxymethylpyrimidine kinase (CTP) (HMPK2)
   4-Amino-5-hydroxymethyl-2-methylpyrimidine + CTP → 4-Amino-2-methyl-5-phosphomethylpyrimidine + CDP + H+  (cytosol)
   Genes: WP_084618422.1

2. Hydroxymethylpyrimidine kinase (UTP) (HMPK3)
   4-Amino-5-hydroxymethyl-2-methylpyrimidine + UTP → 4-Amino-2-methyl-5-phosphomethylpyrimidine + H+ + UDP  (cytosol)
   Genes: WP_084618422.1

3. Hydroxymethylpyrimidine kinase (GTP) (HMPK4)
   4-Amino-5-hydroxymethyl-2-methylpyrimidine + GTP → 4-Amino-2-methyl-5-phosphomethylpyrimidine + GDP + H+  (cytosol)
   Genes: WP_084618422.1

4. 2C-methyl-D-erythritol 2,4 cyclodiphosphate dehydratase (MECDPDH4)
   2-C-methyl-D-erythritol 2,4-cyclodiphosphate + H+ + Ferredoxin (reduced form 4:2) → 1-hydroxy-2-methyl-2-(E)-butenyl 4-diphosphate + H2O + Ferredoxin (oxidized form 4:2)  (cytosol)
   Genes: WP_029068789.1

5. Phosphopantothenate-cysteine ligase (PPNCL), EC 6.3.2.5
   D-4'-Phosphopantothenate + CTP + L-Cysteine → N-((R)-4-Phosphopantothenoyl)-L-cysteine + CDP + H+ + Phosphate  (cytosol)
   Genes: WP_029069704.1